MapMan bin: Coenzyme metabolism > iron-sulfur cluster assembly machinery > cytosolic CIA system > transfer phase > assembly factor (CIA1)
Species: Chlamydomonas reinhardtii
Database: MapMan bin assignment (PLAZA 5.0)
Identifier: 7.11.3.2.1
Parent bin: Coenzyme metabolism > iron-sulfur cluster assembly machinery > cytosolic CIA system > transfer phase

Genes assigned to this bin (1):
- CHLRE_08g374400v5 (uncharacterized protein)
